MapMan bin: Lipid metabolism > sphingolipid biosynthesis > ceramide glucosyltransferase (GCS)
Species: Brassica napus
Database: MapMan bin assignment (PLAZA 5.0)
Identifier: 5.4.12
Parent bin: Lipid metabolism > sphingolipid biosynthesis

Genes assigned to this bin (5):
- A07p00800
- A09p59090
- A09p12640
- C08p42370
- C09p15000
